EMBL GEMs Dendrosporobacter quercicolus DSM 1736: Transport, extracellular
Organism: Dendrosporobacter quercicolus DSM 1736
36 reactions and 24 genes.
The model file names no subsystems; reactions are grouped by the subsystem or pathway that their identifiers have in BiGG, VMH, KEGG or MetaCyc, so a group may be only a fragment of its pathway.

reaction | equation | compartment | EC | gene rule | PMID
ACALDt: Acetaldehyde reversible transport | Acetaldehyde [extracellular space] <=> Acetaldehyde [cytosol] | several | - | none (spontaneous) | -
AKGMAL: Alpha ketoglutaratemalate transporter | 2-Oxoglutarate [cytosol] + L-Malate [extracellular space] <=> L-Malate [cytosol] + 2-Oxoglutarate [extracellular space] | several | - | WP_092070367.1 | -
ARGt2r: L arganine reversible transport via proton symport | L-Arginine [extracellular space] + H+ [extracellular space] => L-Arginine [cytosol] + H+ [cytosol] | several | - | WP_092073618.1 or WP_092074672.1 or (WP_092070084.1 and WP_092073618.1) | -
ASPt2_3: L-asparate transport via proton symport (3 H) | L-Aspartate [extracellular space] + 3 H+ [extracellular space] => L-Aspartate [cytosol] + 3 H+ [cytosol] | several | - | WP_092073128.1 | -
BZt: Benzoate transport (diffusion) | Benzoate [extracellular space] <=> Benzoate [cytosol] | several | - | none (spontaneous) | -
CADVt: Lysine/Cadaverine antiporter | 1,5-Diaminopentane [cytosol] + H+ [extracellular space] + L-Lysine [extracellular space] => H+ [cytosol] + L-Lysine [cytosol] + 1,5-Diaminopentane [extracellular space] | several | - | - | -
CITt2r: Citrate reversible transport via symport | Citrate [extracellular space] + H+ [extracellular space] => Citrate [cytosol] + H+ [cytosol] | several | - | WP_092073924.1 | -
CO2t: CO2 transporter via diffusion | CO2 [extracellular space] <=> CO2 [cytosol] | several | - | none (spontaneous) | -
D_LACt2: D lactate transport via proton symport | H+ [extracellular space] + D-Lactate [extracellular space] <=> H+ [cytosol] + D-Lactate [cytosol] | several | - | WP_092068817.1 | -
ETHAt: Ethanolamine transport via diffusion  extracellular | Ethanolamine [extracellular space] <=> Ethanolamine [cytosol] | several | - | WP_092074647.1 | -
FUMt2_3: Fumarate transport via proton symport (3 H) | Fumarate [extracellular space] + 3 H+ [extracellular space] => Fumarate [cytosol] + 3 H+ [cytosol] | several | - | WP_092073128.1 or WP_092073315.1 | -
GLYALDt: Glyceraldehyde facilitated diffusion | D-Glyceraldehyde [extracellular space] <=> D-Glyceraldehyde [cytosol] | several | - | WP_092068616.1 | -
GLYCLTt2r: Glycolate transport via proton symport, reversible | Glycolate [extracellular space] + H+ [extracellular space] <=> Glycolate [cytosol] + H+ [cytosol] | several | - | WP_092068817.1 | -
GLYCt: Glycerol transport via channel | Glycerol [cytosol] <=> Glycerol [extracellular space] | several | - | WP_092068616.1 | -
GUAt2r: Guanine reversible transport via proton symport | Guanine [extracellular space] + H+ [extracellular space] => Guanine [cytosol] + H+ [cytosol] | several | - | WP_092069477.1 | -
H2Ot: H2O transport via diffusion | H2O [extracellular space] <=> H2O [cytosol] | several | - | none (spontaneous) | -
H2St | Hydrogen sulfide [extracellular space] <=> Hydrogen sulfide [cytosol] | several | - | none (spontaneous) | -
HXANt2r: Hypoxanthine reversible transport via proton symport | H+ [extracellular space] + Hypoxanthine [extracellular space] => H+ [cytosol] + Hypoxanthine [cytosol] | several | - | WP_092069477.1 | -
IDONt2r: L-idonate transport via proton symport, reversible | H+ [extracellular space] + L-Idonate [extracellular space] <=> H+ [cytosol] + L-Idonate [cytosol] | several | 3.6.3 | WP_092072194.1 | -
Kt2r: Potassium reversible transport  via proton symport | H+ [extracellular space] + Potassium [extracellular space] => H+ [cytosol] + Potassium [cytosol] | several | - | WP_092069048.1 or WP_092069691.1 | -
L_LACt2r: L lactate reversible transport via proton symport | H+ [extracellular space] + L-Lactate [extracellular space] <=> H+ [cytosol] + L-Lactate [cytosol] | several | - | WP_092068817.1 or WP_092074717.1 | -
MALt2_3: Malate transport via proton symport (3 H) | 3 H+ [extracellular space] + L-Malate [extracellular space] => 3 H+ [cytosol] + L-Malate [cytosol] | several | - | WP_092073128.1 | -
NACt: Nicotinic acid transport | Nicotinate [extracellular space] => Nicotinate [cytosol] | several | - | - | -
NAt3_1: Sodium proton antiporter  HNA is 11 | Sodium [cytosol] + H+ [extracellular space] => H+ [cytosol] + Sodium [extracellular space] | several | - | WP_092072159.1 | -
NH4t: Ammonia reversible transport | Ammonium [extracellular space] <=> Ammonium [cytosol] | several | - | WP_092073495.1 (can also be spontaneous) | -
NOt: NO transport (diffusion) | Nitric oxide [extracellular space] <=> Nitric oxide [cytosol] | several | - | - | -
O2t: O2 transport  diffusion | O2 [extracellular space] <=> O2 [cytosol] | several | - | none (spontaneous) | -
PIt2r: Phosphate reversible transport via symport | H+ [extracellular space] + Phosphate [extracellular space] <=> H+ [cytosol] + Phosphate [cytosol] | several | - | WP_092071299.1 | -
PROt2r: L proline reversible transport via proton symport | H+ [extracellular space] + L-Proline [extracellular space] <=> H+ [cytosol] + L-Proline [cytosol] | several | - | WP_092070552.1 or WP_092073209.1 or WP_092074198.1 | -
PROt4: Na+/Proline-L symporter | Sodium [extracellular space] + L-Proline [extracellular space] => Sodium [cytosol] + L-Proline [cytosol] | several | - | WP_092074198.1 | -
PTRCORNt7: Putrescine/ornithine antiporter | Ornithine [cytosol] + Putrescine [extracellular space] <=> Putrescine [cytosol] + Ornithine [extracellular space] | several | - | WP_092070549.1 | -
PYRt2: Pyruvate transport in via proton symport | H+ [extracellular space] + Pyruvate [extracellular space] <=> H+ [cytosol] + Pyruvate [cytosol] | several | - | WP_092074717.1 | -
SPMDt3: Spermidine transport out via proton antiport | Spermidine [cytosol] + H+ [extracellular space] => H+ [cytosol] + Spermidine [extracellular space] | several | - | WP_092068572.1 | -
SUCCt2_3: Succintate transport via proton symport (3 H) | 3 H+ [extracellular space] + Succinate [extracellular space] => 3 H+ [cytosol] + Succinate [cytosol] | several | - | WP_092073128.1 | -
SUCCt2r: Succinate transport via proton symport | H+ [extracellular space] + Succinate [extracellular space] <=> H+ [cytosol] + Succinate [cytosol] | several | - | WP_092072686.1 | -
UREAt: Urea transport via facilitate diffusion | Urea [extracellular space] <=> Urea [cytosol] | several | - | WP_092068616.1 | -

Genes: WP_092070367.1, WP_092073618.1, WP_092074672.1, WP_092070084.1, WP_092073128.1, WP_092073924.1, WP_092068817.1, WP_092074647.1, WP_092073315.1, WP_092068616.1, WP_092069477.1, WP_092072194.1, WP_092069048.1, WP_092069691.1, WP_092074717.1, WP_092072159.1, WP_092073495.1, WP_092071299.1, WP_092070552.1, WP_092073209.1, WP_092074198.1, WP_092070549.1, WP_092068572.1, WP_092072686.1